A KEGG organism pathway
Organism: Cutibacterium equinum (Prokaryotes > Bacteria > Actinomycetota > Cutibacterium)
Projected from a reference pathway through KEGG orthologs, so not all of it need apply to this organism.

## Reaction sequence 1
(1) Pimeloyl-[acyl-carrier protein] => 8-Amino-7-oxononanoate. Pimeloyl-[acyl-carrier protein] + L-Alanine <=> 8-Amino-7-oxononanoate + Acyl-carrier protein + CO2 (R10124, EC 2.3.1.47). Catalysed by 8-amino-7-oxononanoate synthase: O6R08_08520.
(2) New starting compound: Pimeloyl-CoA => 8-Amino-7-oxononanoate. Pimeloyl-CoA + L-Alanine <=> 8-Amino-7-oxononanoate + CoA + CO2 (R03210, EC 2.3.1.47). Catalysed by 8-amino-7-oxononanoate synthase: O6R08_08520.
(3) 8-Amino-7-oxononanoate => 7,8-Diaminononanoate. S-Adenosyl-L-methionine + 8-Amino-7-oxononanoate <=> S-Adenosyl-4-methylthio-2-oxobutanoate + 7,8-Diaminononanoate (R03231, EC 2.6.1.62). Catalysed by adenosylmethionine---8-amino-7-oxononanoate aminotransferase: bioA (O6R08_04335).
(4) 7,8-Diaminononanoate => Dethiobiotin. ATP + 7,8-Diaminononanoate + CO2 <=> ADP + Orthophosphate + Dethiobiotin (R03182, EC 6.3.3.3). Catalysed by dethiobiotin synthetase: bioD (O6R08_04340).
(5) Dethiobiotin => Biotin. Dethiobiotin + Sulfur donor + 2 S-Adenosyl-L-methionine + 2 e- + 2 H+ <=> Biotin + 2 L-Methionine + 2 5'-Deoxyadenosine (R01078, EC 2.8.1.6). Catalysed by biotin synthase: bioB (O6R08_06375).

## Further reactions
Malonyl-[acp] methyl ester => 3-Ketoglutaryl-[acp] methyl ester. Malonyl-[acp] methyl ester + Malonyl-[acyl-carrier protein] <=> 3-Ketoglutaryl-[acp] methyl ester + CO2 + Acyl-carrier protein (R10115, EC 2.3.1.179). Catalysed by 3-oxoacyl-[acyl-carrier-protein] synthase II: O6R08_04405.
Glutaryl-[acp] methyl ester => 3-Ketopimeloyl-[acp] methyl ester. Glutaryl-[acp] methyl ester + Malonyl-[acyl-carrier protein] <=> 3-Ketopimeloyl-[acp] methyl ester + CO2 + Acyl-carrier protein (R10119, EC 2.3.1.179). Catalysed by 3-oxoacyl-[acyl-carrier-protein] synthase II: O6R08_04405.
8-Amino-7-(carboxyamino)nonanoate => Dethiobiotin. 8-Amino-7-(carboxyamino)nonanoate + ATP <=> Dethiobiotin + ADP + Orthophosphate (R12934, EC 6.3.3.3). Catalysed by dethiobiotin synthetase: bioD.
Biotin => Biotinyl-5'-AMP. ATP + Biotin <=> Diphosphate + Biotinyl-5'-AMP (R01074, EC 6.3.4.15). Catalysed by BirA family transcriptional regulator, biotin operon repressor / biotin---[acetyl-CoA-carboxylase] ligase: O6R08_07690.
Biotinyl-5'-AMP => Holo-[carboxylase]. Biotinyl-5'-AMP + Apo-[carboxylase] <=> AMP + Holo-[carboxylase] (R05145, EC 6.3.4.15). Catalysed by BirA family transcriptional regulator, biotin operon repressor / biotin---[acetyl-CoA-carboxylase] ligase: O6R08_07690.

This pathway is Biotin metabolism - Cutibacterium equinum.
KEGG pathway cequ00780
Class: Metabolism > Metabolism of cofactors and vitamins

Biotin (vitamin H or vitamin B7) is the essential cofactor of biotin-dependent carboxylases, such as pyruvate carboxylase and acetyl-CoA carboxylase. Mammals cannot synthesize biotin, while in bacteria, fungi, and plants it is synthesized from pimelate thioester through different pathways. In E. coli and many organisms, pimelate thioester is derived from malonyl-ACP. The pathway starts with the methylation to malonyl-ACP methyl ester, followed by the fatty acid chain elongation cycle to form pimeloyl-ACP methyl ester, which is then demethylated to form pimeloyl-ACP. Pimeloyl-ACP is converted to biotin through the final four steps in the biotin bicyclic ring assembly, which are conserved among biotin-producing organisms. In B. subtilis, biotin is derived from pimeloyl-ACP formed by oxidative cleavage of long-chain acyl-ACPs. Some bacteria synthesize biotin from pimeloyl-CoA derived from pimelate. Biotin is covalently attached to biotin-dependent carboxylase by biotin protein ligase, also known as holocarboxylase synthase in mammals, to form an active holocarboxylase. After degradation of the biotinylated carboxylase into biocytin, it is further degraded by biotinidase to release free biotin, which is recycled in holocarboxylase synthesis. Biotin is catabolized by beta-oxidation of the valeric acid side chain or oxidation of sulfur in the heterocyclic ring.

## Modules complete in this genome
Biotin biosynthesis, pimeloyl-ACP/CoA => biotin (M00123)
